MapMan bin: Multi-process regulation > phosphatidylinositol and inositol phosphate system > degradation > phosphatidylinositol phospholipase C (PI-PLC)
Species: Tarenaya hassleriana
Database: MapMan bin assignment (PLAZA 5.0)
Identifier: 27.5.2.8
Parent bin: Multi-process regulation > phosphatidylinositol and inositol phosphate system > degradation

Genes assigned to this bin (6):
THA.LOC104799392, THA.LOC104810099, THA.LOC104810100, THA.LOC104810710, THA.LOC104810768, THA.LOC104814915
